A KEGG organism pathway
Organism: Odocoileus virginianus (white-tailed deer) (Eukaryotes > Animals > Mammals > Artiodactyla)
Projected from a reference pathway through KEGG orthologs, so not all of it need apply to this organism.

Interactions and regulation (reference wiring, genes placed by orthology):
- Key: -> activation, -| inhibition, => induced expression, =| repressed expression, --- binding, -+- dissociation, ..> indirect effect, -/- lost interaction, ... state change.
- INPP5D -| Phosphatidylinositol-3,4,5-trisphosphate
- Phosphatidylinositol-3,4,5-trisphosphate --- PLCG1/PLCG2
- PLCG1/PLCG2 -> D-myo-Inositol 1,4,5-trisphosphate
- LYN -> MS4A2; FCER1G; BTK; SYK (phosphorylation)
- LYN -| FYN
- BTK -> PLCG1/PLCG2 (phosphorylation)
- FYN -> GAB2 (phosphorylation)
- GAB2 -> PIK3CA group (PIK3CA, PIK3CD, PIK3R3, PIK3R2, PIK3R1)
- PIK3CA group -> PDPK1; RAC1/RAC2/RAC3
- PDPK1 -> AKT1/AKT3/AKT2
- RAC1/RAC2/RAC3 -> MAP2K4/MAP2K7; MAP2K3/MAP2K6
- MAP2K3/MAP2K6 -> MAPK14 group (MAPK14, MAPK13, MAPK11, MAPK12)
- MAP2K4/MAP2K7 -> MAPK9/MAPK10/MAPK8
- SYK -> PLCG1/PLCG2; PIK3CA group; LCP2; VAV3/VAV2/VAV1; LAT (phosphorylation)
- SYK -> GAB2
- SYK --- FCER1G
- LCP2 -> PLCG1/PLCG2; VAV3/VAV2/VAV1
- VAV3/VAV2/VAV1 -> RAC1/RAC2/RAC3
- LAT -> GRB2
- GRB2 -> SOS2/SOS1
- SOS2/SOS1 -> HRAS/KRAS/NRAS
- HRAS/KRAS/NRAS -> RAF1
- RAF1 -> MAP2K1/MAP2K2
- MAP2K1/MAP2K2 -> MAPK3/MAPK1/110134021 [ERK] (phosphorylation)
- MAPK3/MAPK1/110134021 [ERK] -> PLA2G4A group (PLA2G4A, PLA2G4F, PLA2G4E, PLA2G4D, PLA2G4B)
- PLA2G4A group -> Arachidonate

Genes:
- PIK3CA (110128409): phosphatidylinositol-4,5-bisphosphate 3-kinase catalytic subunit alpha/beta/delta [K00922; EC 2.7.1.153]
- PIK3CD (110133401): phosphatidylinositol-4,5-bisphosphate 3-kinase catalytic subunit alpha/beta/delta [K00922; EC 2.7.1.153]
- PLCG1 (110122277): phosphatidylinositol phospholipase C, gamma-1 [K01116; EC 3.1.4.11]
- PIK3R3 (110127085): phosphoinositide-3-kinase regulatory subunit alpha/beta/delta [K02649]
- PIK3R2 (110131686): phosphoinositide-3-kinase regulatory subunit alpha/beta/delta [K02649]
- PIK3R1 (110151992): phosphoinositide-3-kinase regulatory subunit alpha/beta/delta [K02649]
- PRKCA (110126191): classical protein kinase C alpha type [K02677; EC 2.7.11.13]
- HRAS (110149624): GTPase HRas [K02833]
- INPP5D (110137504): phosphatidylinositol-3,4,5-trisphosphate 5-phosphatase 1 [K03084; EC 3.1.3.86]
- SOS2 (110141951): son of sevenless [K03099]
- SOS1 (110144117): son of sevenless [K03099]
- TNF (110146721): tumor necrosis factor superfamily, member 2 [K03156]
- GRB2 (110132416): growth factor receptor-bound protein 2 [K04364]
- RAF1 (110124147): RAF proto-oncogene serine/threonine-protein kinase [K04366; EC 2.7.11.1]
- MAP2K1 (110126920): mitogen-activated protein kinase kinase 1 [K04368; EC 2.7.12.2]
- MAP2K2 (110138343): mitogen-activated protein kinase kinase 2 [K04369; EC 2.7.12.2]
- MAPK3 (110131754): mitogen-activated protein kinase 1/3 [K04371; EC 2.7.11.24]
- 110134021: mitogen-activated protein kinase 1/3 [K04371; EC 2.7.11.24]
- MAPK1 (110147721): mitogen-activated protein kinase 1/3 [K04371; EC 2.7.11.24]
- RAC1 (110144425): Ras-related C3 botulinum toxin substrate 1 [K04392]
- MAP2K4 (110146312): mitogen-activated protein kinase kinase 4 [K04430; EC 2.7.12.2]
- MAP2K7 (110140432): mitogen-activated protein kinase kinase 7 [K04431; EC 2.7.12.2]
- MAP2K3 (110151006): mitogen-activated protein kinase kinase 3 [K04432; EC 2.7.12.2]
- MAP2K6 (110145173): mitogen-activated protein kinase kinase 6 [K04433; EC 2.7.12.2]
- MAPK9 (110124700): mitogen-activated protein kinase 8/9/10 (c-Jun N-terminal kinase) [K04440; EC 2.7.11.24]
- MAPK10 (110142760): mitogen-activated protein kinase 8/9/10 (c-Jun N-terminal kinase) [K04440; EC 2.7.11.24]
- MAPK8 (110152500): mitogen-activated protein kinase 8/9/10 (c-Jun N-terminal kinase) [K04440; EC 2.7.11.24]
- MAPK14 (110126246): p38 MAP kinase [K04441; EC 2.7.11.24]
- MAPK13 (110126266): p38 MAP kinase [K04441; EC 2.7.11.24]
- MAPK11 (110130173): p38 MAP kinase [K04441; EC 2.7.11.24]
- MAPK12 (110130210): p38 MAP kinase [K04441; EC 2.7.11.24]
- AKT1 (110139687): RAC serine/threonine-protein kinase [K04456; EC 2.7.11.1]
- AKT3 (110144907): RAC serine/threonine-protein kinase [K04456; EC 2.7.11.1]
- AKT2 (110150104): RAC serine/threonine-protein kinase [K04456; EC 2.7.11.1]
- 110146217: interleukin 3 [K04736]
- CSF2 (110146215): granulocyte-macrophage colony-stimulating factor [K05427]
- IL5 (110141109): interleukin 5 [K05428]
- IL4 (110134351): interleukin 4 [K05430]
- IL13 (110134347): interleukin 13 [K05435]
- FYN (110135382): tyrosine-protein kinase Fyn [K05703; EC 2.7.10.2]
- VAV3 (110122172): guanine nucleotide exchange factor VAV [K05730]
- VAV2 (110149892): guanine nucleotide exchange factor VAV [K05730]
- VAV1 (110152977): guanine nucleotide exchange factor VAV [K05730]
- LYN (110141810): tyrosine-protein kinase Lyn [K05854; EC 2.7.10.2]
- SYK (110137803): spleen tyrosine kinase [K05855; EC 2.7.10.2]
- PLCG2 (110150980): phosphatidylinositol phospholipase C, gamma-2 [K05859; EC 3.1.4.11]
- PDPK1 (110139606): 3-phosphoinositide dependent protein kinase-1 [K06276; EC 2.7.11.1]
- LCP2 (110125776): lymphocyte cytosolic protein 2 [K07361]
- LAT (110152731): linker for activation of T cells family member 1 [K07362]
- BTK (110124408): Bruton agammaglobulinemia tyrosine kinase [K07370; EC 2.7.10.2]
- KRAS (110147304): GTPase KRas [K07827]
- NRAS (110126290): GTPase NRas [K07828]
- RAC2 (110128766): Ras-related C3 botulinum toxin substrate 2 [K07860]
- RAC3 (110145957): Ras-related C3 botulinum toxin substrate 3 [K07861]
- FCER1G (110146299): high affinity immunoglobulin epsilon receptor subunit gamma [K07983]
- FCER1A (110132651): high affinity immunoglobulin epsilon receptor subunit alpha [K08089]
- MS4A2 (110134410): high affinity immunoglobulin epsilon receptor subunit beta [K08090]
- GAB2 (110151749): GRB2-associated-binding protein 2 [K08091]
- PLA2G4A (110140707): cytosolic phospholipase A2 [K16342; EC 3.1.1.4]
- PLA2G4F (110146115): cytosolic phospholipase A2 [K16342; EC 3.1.1.4]
- PLA2G4E (110146118): cytosolic phospholipase A2 [K16342; EC 3.1.1.4]
- PLA2G4D (110146123): cytosolic phospholipase A2 [K16342; EC 3.1.1.4]
- PLA2G4B (110146125): cytosolic phospholipase A2 [K16342; EC 3.1.1.4]
- ALOX5AP (110131627): arachidonate 5-lipoxygenase-activating protein [K20735]

The pathway described above: Fc epsilon RI signaling pathway - Odocoileus virginianus (white-tailed deer)
KEGG pathway ovr04664
Class: Organismal Systems > Immune system
